A KEGG organism pathway
Organism: Sander lucioperca (pikeperch) (Eukaryotes > Animals > Fishes > other Teleostei)
The steps and any description are KEGG's general ones. This genome's genes are matched to them by orthology.

Interactions and regulation (reference wiring, genes placed by orthology)
  L-Leucine inhibits sesn2.
  sesn2 inhibits mios group (mios, seh1l, wdr24, wdr59, sec13).
  mios group inhibits depdc5/nprl2/nprl3.
  depdc5/nprl2/nprl3 inhibits rraga.
  rraga binds rragcb/rragca/rragd.
  L-Arginine inhibits castor1.
  castor1 inhibits mios group.
  castor1 binds castor2.
  slc7a5/116040949 [SLC7A5] binds slc3a2a/116047730 [SLC3A2]/116053588 [SLC3A2].
  AMP activates prkaa2/prkaa1.
  prkaa2/prkaa1 activates the complex of tsc1b/tsc1a/tsc2 + tbc1d7 by phosphorylation.
  prkaa2/prkaa1 inhibits mtor by phosphorylation.
  The complex of tsc1b/tsc1a/tsc2 + tbc1d7 inhibits rhebl1/rheb.
  rhebl1/rheb activates mtor.
  mtor binds mlst8, telo2, rptor and tti1.
  mtor activates clip1b/clip1a, grb10b/116041221 [GRB10], lpin2 group (lpin2, lpin1a, 116034028 [LPIN], 116045303 [LPIN], si:ch73-21k16.1) and rps6kb1b/rps6kb1a/116048440 [RPS6KB] by phosphorylation.
  mtor inhibits ulk1b/ulk1a/ulk2 and 116048905 [EIF4EBP1] by phosphorylation.
  telo2 binds tti1.
  116048905 [EIF4EBP1] inhibits eif4e2 group (eif4e2, eif4eb, eif4ea, eif4e1c, 116036700 [EIF4E], 116067150 [EIF4E]).
  rps6kb1b/rps6kb1a/116048440 [RPS6KB] activates eif4ba and rps6 by phosphorylation.
  The complex of stk11 + strada/stradb + cab39l1/cab39/cab39l activates prkaa2/prkaa1 by phosphorylation.
  slc38a9 activates lamtor1 group (lamtor1, lamtor2, lamtor3, lamtor4, lamtor5).
  lamtor1 group activates the complex of rraga + rragcb/rragca/rragd.
  The complex of rraga + rragcb/rragca/rragd activates mtor.
  atp6v1ab group (atp6v1ab, atp6v1b2b, atp6v1b2a, atp6v1c1b, atp6v1d, atp6v1e1a, atp6v1e1b, atp6v1f, atp6v1g1, atp6v1h, 116064917 [ATPeV1A], 116065723 [ATPeV1C], 116066579 [ATPeV1C]) activates lamtor1 group.
  fnip1 binds flcn.
  The complex of flcn + fnip1 activates the complex of rraga + rragcb/rragca/rragd.
  skp2 inhibits rraga by ubiquitination.
  rnf152 inhibits rraga by ubiquitination.
  wnt1 group (wnt1, wnt3a, wnt3, wnt4b, wnt4, wnt5b, wnt5a, wnt6b, wnt7bb, wnt7ba, wnt7aa, wnt7ab, wnt9a, wnt9b, wnt10a, wnt10b, wnt11, wnt16, 116052078 [WNT8]) activates the complex of fzd1 group (fzd1, fzd2, fzd3a, fzd3b, fzd4, fzd5, fzd8a, fzd9b, fzd10, 116037739 [FZD1_7], 116055645 [FZD1_7], 116044925 [FZD5_8], 116066527 [FZD6]) + lrp6/lrp5.
  The complex of fzd1 group + lrp6/lrp5 activates 116037244 [DVL]/116043528 [DVL]/116052955 [DVL].
  116037244 [DVL]/116043528 [DVL]/116052955 [DVL] inhibits gsk3ba.
  gsk3ba activates the complex of tsc1b/tsc1a/tsc2 + tbc1d7 by phosphorylation.
  116035910 [TNF]/116041411 [TNF] activates tnfrsf1a/si:ch211-112c15.8.
  tnfrsf1a/si:ch211-112c15.8 activates ikbkb.
  ikbkb inhibits the complex of tsc1b/tsc1a/tsc2 + tbc1d7 by phosphorylation.
  fzd1 group binds lrp6/lrp5.
  ddit4/116054623 [DDIT4] activates the complex of tsc1b/tsc1a/tsc2 + tbc1d7.
  deptor/si:dkeyp-97e7.9 inhibits mtor.
  ptenb/116055194 [PTEN] inhibits Phosphatidylinositol-3,4,5-trisphosphate by phosphorylation.
  Phosphatidylinositol-3,4,5-trisphosphate activates pdpk1b.
  pdpk1b activates akt1 group (akt1, akt2, akt3b, akt3a, 116063150 [AKT]) by phosphorylation.
  akt1 group activates 116053123 [IKBKA]/116060936 [IKBKA].
  akt1 group inhibits akt1s1 and the complex of tsc1b/tsc1a/tsc2 + tbc1d7 by phosphorylation.
  akt1s1 inhibits rptor and mtor.
  116053123 [IKBKA]/116060936 [IKBKA] activates mtor by phosphorylation.
  mtor binds 116062316 [RICTOR].
  mtor activates rhoab group (rhoab, rhoca, rhoaa, 116038421 [RHOA], 116041618 [RHOA]), prkcaa group (prkcaa, prkcab, prkcg, 116057228 [PRKCB], 116065376 [PRKCB]) and sgk2b/sgk1/si:ch211-195b13.1 by phosphorylation.
  116062316 [RICTOR] binds mapkap1.
  igf3 group (igf3, igf1, insb, ins, 116060396 [INS]) activates igf1ra group (igf1ra, insra, insrb, 116057296 [IGF1R]).
  igf1ra group activates grb2b and si:ch73-335l21.1/si:ch211-284e13.4.
  grb2b activates sos2/116049176 [SOS].
  sos2/116049176 [SOS] activates kras/116038742 [HRAS]/zgc:55558.
  kras/116038742 [HRAS]/zgc:55558 activates braf/raf1a.
  braf/raf1a activates map2k1/map2k2b/map2k2a by phosphorylation.
  map2k1/map2k2b/map2k2a activates mapk1/mapk3 by phosphorylation.
  mapk1/mapk3 activates rps6kal group (rps6kal, rps6ka1, rps6ka3b, rps6ka2) by phosphorylation.
  mapk1/mapk3 inhibits the complex of tsc1b/tsc1a/tsc2 + tbc1d7 by phosphorylation.
  rps6kal group inhibits the complex of tsc1b/tsc1a/tsc2 + tbc1d7 by phosphorylation.
  si:ch73-335l21.1/si:ch211-284e13.4 activates pik3cb group (pik3cb, pik3cd, pik3r2, pik3r3b, pik3r1, 116038100 [PIK3CA_B_D], 116046126 [PIK3CA_B_D], zgc:158659, 116045807 [PIK3R1_2_3], 116053059 [PIK3R1_2_3], 116056635 [PIK3R1_2_3]) by phosphorylation.
  pik3cb group activates Phosphatidylinositol-3,4,5-trisphosphate.
  pik3cb group activates mtor by phosphorylation.
  grb10b/116041221 [GRB10] inhibits igf1ra group.
  rps6kb1b/rps6kb1a/116048440 [RPS6KB] inhibits si:ch73-335l21.1/si:ch211-284e13.4 by phosphorylation.

Genes
  wnt3a (116045976): wingless-type MMTV integration site family, member 3 [K00312]
  wnt3 (116061533): wingless-type MMTV integration site family, member 3 [K00312]
  wnt4b (116049716): wingless-type MMTV integration site family, member 4 [K00408]
  wnt4 (116055531): wingless-type MMTV integration site family, member 4 [K00408]
  wnt5b (116060059): wingless-type MMTV integration site family, member 5 [K00444]
  wnt5a (116062147): wingless-type MMTV integration site family, member 5 [K00444]
  wnt6b (116037787): wingless-type MMTV integration site family, member 6 [K00445]
  wnt7bb (116038697): wingless-type MMTV integration site family, member 7 [K00572]
  wnt7ba (116039768): wingless-type MMTV integration site family, member 7 [K00572]
  wnt7aa (116050244): wingless-type MMTV integration site family, member 7 [K00572]
  wnt7ab (116062196): wingless-type MMTV integration site family, member 7 [K00572]
  116052078: protein Wnt-8a-like [K00714]
  116038100: phosphatidylinositol-4,5-bisphosphate 3-kinase catalytic subunit alpha/beta/delta [K00922; EC 2.7.1.153]
  pik3cb (116038947): phosphatidylinositol 4,5-bisphosphate 3-kinase catalytic subunit beta isoform [K00922; EC 2.7.1.153]
  pik3cd (116040928): phosphatidylinositol 4,5-bisphosphate 3-kinase catalytic subunit delta isoform isoform X1 [K00922; EC 2.7.1.153]
  116046126: phosphatidylinositol-4,5-bisphosphate 3-kinase catalytic subunit alpha/beta/delta [K00922; EC 2.7.1.153]
  zgc:158659 (116067149): phosphatidylinositol 4,5-bisphosphate 3-kinase catalytic subunit alpha isoform isoform X2 [K00922; EC 2.7.1.153]
  wnt9a (116045975): wingless-type MMTV integration site family, member 9 [K01064]
  wnt9b (116059692): wingless-type MMTV integration site family, member 9 [K01064]
  116055194: phosphatidylinositol-3,4,5-trisphosphate 3-phosphatase and dual-specificity protein phosphatase PTEN [K01110; EC 3.1.3.16, 3.1.3.48, 3.1.3.67]
  ptenb (116059244): phosphatidylinositol 3,4,5-trisphosphate 3-phosphatase and dual-specificity protein phosphatase PTEN [K01110; EC 3.1.3.16, 3.1.3.48, 3.1.3.67]
  wnt10a (116037785): wingless-type MMTV integration site family, member 10 [K01357]
  wnt10b (116038800): wingless-type MMTV integration site family, member 10 [K01357]
  wnt11 (116058263): wingless-type MMTV integration site family, member 11 [K01384]
  wnt16 (116058458): wingless-type MMTV integration site family, member 16 [K01558]
  atp6v1h (116045956): V-type H+-transporting ATPase subunit H [K02144]
  atp6v1ab (116037917): V-type H+-transporting ATPase subunit A [K02145; EC 7.1.2.2]
  116064917: V-type H+-transporting ATPase subunit A [K02145; EC 7.1.2.2]
  atp6v1b2b (116041831): V-type proton ATPase subunit B, brain isoform [K02147]
  atp6v1b2a (116050387): V-type proton ATPase subunit B, kidney isoform [K02147]
  atp6v1c1b (116047480): V-type H+-transporting ATPase subunit C [K02148]
  116065723: V-type H+-transporting ATPase subunit C [K02148]
  116066579: V-type H+-transporting ATPase subunit C [K02148]
  atp6v1d (116066460): V-type H+-transporting ATPase subunit D [K02149]
  atp6v1e1a (116040196): V-type H+-transporting ATPase subunit E [K02150]
  atp6v1e1b (116060103): V-type H+-transporting ATPase subunit E [K02150]
  atp6v1f (116065891): V-type H+-transporting ATPase subunit F [K02151]
  atp6v1g1 (116037488): V-type H+-transporting ATPase subunit G [K02152]
  fzd2 (116059659): frizzled-2 [K02235]
  fzd3a (116046970): frizzled-3a isoform X2 [K02329]
  fzd3b (116060586): frizzled-3b isoform X1 [K02329]
  116037244: segment polarity protein dishevelled homolog DVL-3-like [K02353]
  116043528: segment polarity protein dishevelled homolog DVL-1 isoform X1 [K02353]
  116052955: segment polarity protein dishevelled homolog DVL-3 [K02353]
  fzd4 (116048246): frizzled-4 [K02354]
  fzd5 (116035970): frizzled-5 [K02375]
  116044925: frizzled-8-like [K02375]
  fzd8a (116053648): frizzled-8a [K02375]
  116066527: frizzled-6 [K02376]
  116037739: frizzled-7-like [K02432]
  116055645: frizzled-7-B-like [K02432]
  fzd1 (116066640): frizzled-1 [K02432]
  pik3r2 (116037246): phosphatidylinositol 3-kinase regulatory subunit beta isoform X1 [K02649]
  116045807: phosphoinositide-3-kinase regulatory subunit alpha/beta/delta [K02649]
  116053059: phosphoinositide-3-kinase regulatory subunit alpha/beta/delta [K02649]
  116056635: phosphoinositide-3-kinase regulatory subunit alpha/beta/delta [K02649]
  pik3r3b (116056995): phosphoinositide-3-kinase, regulatory subunit 3b (gamma) isoform X2 [K02649]
  pik3r1 (116062801): phosphatidylinositol 3-kinase regulatory subunit alpha isoform X1 [K02649]
  prkcaa (116043004): protein kinase C, alpha, a isoform X1 [K02677; EC 2.7.11.13]
  prkcab (116059398): protein kinase C alpha type isoform X1 [K02677; EC 2.7.11.13]
  116038742: GTPase HRas [K02833]
  fzd9b (116045595): frizzled-9b [K02842]
  fzd10 (116050555): frizzled-10 [K02842]
  rps6 (116034293): small subunit ribosomal protein S6e [K02991]
  lrp6 (116034684): low density lipoprotein receptor-related protein 5/6 [K03068]
  lrp5 (116040145): low density lipoprotein receptor-related protein 5/6 [K03068]
  gsk3ba (116046905): glycogen synthase kinase-3 beta isoform X1 [K03083; EC 2.7.11.26]
  116049176: son of sevenless [K03099]
  sos2 (116057401): son of sevenless [K03099]
  116035910: tumor necrosis factor superfamily, member 2 [K03156]
  116041411: tumor necrosis factor superfamily, member 2 [K03156]
  si:ch211-112c15.8 (116040732): tumor necrosis factor receptor superfamily member 1A [K03158]
  tnfrsf1a (116049703): tumor necrosis factor receptor superfamily member 1A isoform X3 [K03158]
  wnt1 (116038815): wingless-type MMTV integration site family, member 1 [K03209]
  eif4ba (116067715): translation initiation factor 4B [K03258]
  116036700: translation initiation factor 4E [K03259]
  eif4e2 (116037336): translation initiation factor 4E [K03259]
  eif4eb (116042448): translation initiation factor 4E [K03259]
  eif4ea (116052903): translation initiation factor 4E [K03259]
  eif4e1c (116054173): translation initiation factor 4E [K03259]
  116067150: translation initiation factor 4E [K03259]
  skp2 (116041399): F-box and leucine-rich repeat protein 1 (S-phase kinase-associated protein 2) [K03875]
  grb2b (116065469): growth factor receptor-bound protein 2 [K04364]
  braf (116042103): serine/threonine-protein kinase B-raf isoform X1 [K04365; EC 2.7.11.1]
  raf1a (116062082): raf-1 proto-oncogene, serine/threonine kinase a isoform X1 [K04366; EC 2.7.11.1]
  map2k1 (116038429): dual specificity mitogen-activated protein kinase kinase 1 [K04368; EC 2.7.12.2]
  map2k2b (116037337): dual specificity mitogen-activated protein kinase kinase 2b [K04369; EC 2.7.12.2]
  map2k2a (116063461): dual specificity mitogen-activated protein kinase kinase 2a [K04369; EC 2.7.12.2]
  lamtor3 (116065754): ragulator complex protein LAMTOR3 [K04370]
  mapk1 (116054032): mitogen-activated protein kinase 1 [K04371; EC 2.7.11.24]
  mapk3 (116065226): mitogen-activated protein kinase 3 [K04371; EC 2.7.11.24]
  rps6kal (116036531): ribosomal protein S6 kinase alpha-6 isoform X1 [K04373; EC 2.7.11.1]
  rps6ka1 (116037617): ribosomal protein S6 kinase alpha-1 isoform X1 [K04373; EC 2.7.11.1]
  rps6ka3b (116040017): ribosomal protein S6 kinase alpha-3 isoform X3 [K04373; EC 2.7.11.1]
  rps6ka2 (116060558): ribosomal protein S6 kinase alpha-2 [K04373; EC 2.7.11.1]
  akt1 (116035790): RAC-alpha serine/threonine-protein kinase [K04456; EC 2.7.11.1]
  akt2 (116046534): RAC-beta serine/threonine-protein kinase [K04456; EC 2.7.11.1]
  akt3b (116052182): RAC-gamma serine/threonine-protein kinase [K04456; EC 2.7.11.1]
  akt3a (116056540): RAC-gamma serine/threonine-protein kinase [K04456; EC 2.7.11.1]
  116063150: RAC-beta serine/threonine-protein kinase-like [K04456; EC 2.7.11.1]
  116053123: inhibitor of nuclear factor kappa-B kinase subunit alpha-like isoform X1 [K04467; EC 2.7.11.10]
  116060936: inhibitor of nuclear factor kappa-B kinase subunit alpha-like [K04467; EC 2.7.11.10]
  116038421: rho-related GTP-binding protein RhoA-D [K04513]
  rhoab (116040854): rho-related GTP-binding protein RhoA-B [K04513]
  116041618: rho-related GTP-binding protein RhoA-B [K04513]
  rhoca (116051439): ras homolog family member Ca isoform X1 [K04513]
  rhoaa (116058705): rho-related GTP-binding protein RhoA-A [K04513]
  insb (116052062): preproinsulin b [K04526]
  116060396: insulin [K04526]
  ins (116061955): insulin [K04526]
  insra (116045912): insulin receptor a [K04527; EC 2.7.10.1]
  insrb (116055274): insulin receptor b [K04527; EC 2.7.10.1]
  rps6kb1b (116043815): ribosomal protein S6 kinase beta-1 [K04688; EC 2.7.11.1]
  116048440: ribosomal protein S6 kinase beta-2-like [K04688; EC 2.7.11.1]
  rps6kb1a (116058279): ribosomal protein S6 kinase beta-1 isoform X1 [K04688; EC 2.7.11.1]
  igf1ra (116045678): insulin-like growth factor 1a receptor isoform X1 [K05087; EC 2.7.10.1]
  116057296: insulin-like growth factor 1 receptor isoform X1 [K05087; EC 2.7.10.1]
  igf3 (116058699): insulin-like growth factor 3 [K05459]
  igf1 (116060060): insulin-like growth factor I [K05459]
  pdpk1b (116044291): 3-phosphoinositide-dependent protein kinase 1 isoform X1 [K06276; EC 2.7.11.1]
  slc3a2a (116039912): solute carrier family 3 member 2a [K06519]
  116047730: 4F2 cell-surface antigen heavy chain [K06519]
  116053588: 4F2 cell-surface antigen heavy chain-like isoform X1 [K06519]
  prkaa2 (116058893): 5'-AMP-activated protein kinase catalytic subunit alpha-2 [K07198; EC 2.7.11.31]
  prkaa1 (116063006): 5'-AMP-activated protein kinase catalytic subunit alpha-1 isoform X1 [K07198; EC 2.7.11.31]
  mtor (116040665): serine/threonine-protein kinase mTOR isoform X1 [K07203; EC 2.7.11.1]
  rptor (116039645): regulatory-associated protein of mTOR isoform X1 [K07204]
  116048905: eukaryotic translation initiation factor 4E-binding protein 2-like [K07205]
  tsc1b (116034777): tuberous sclerosis 1 [K07206]
  tsc1a (116051629): tuberous sclerosis 1 [K07206]
  tsc2 (116042780): tuberous sclerosis 2 [K07207]
  rhebl1 (116041708): Ras homolog enriched in brain [K07208]
  rheb (116045860): Ras homolog enriched in brain [K07208]
  ikbkb (116054000): inhibitor of nuclear factor kappa-B kinase subunit beta [K07209; EC 2.7.11.10]
  stk11 (116037249): serine/threonine-protein kinase STK11 isoform X1 [K07298; EC 2.7.11.1]
  kras (116062325): GTPase KRas [K07827]
  zgc:55558 (116065199): GTPase KRas [K07827]
  mlst8 (116044274): target of rapamycin complex subunit lst8 [K08266]
  116062316: rapamycin-insensitive companion of mTOR [K08267]
  ulk2 (116040301): serine/threonine-protein kinase ULK2 [K08269; EC 2.7.11.1]
  116054623: DNA-damage-inducible transcript 4 [K08270]
  ddit4 (116061455): DNA-damage-inducible transcript 4 [K08270]
  strada (116063924): STE20-related kinase adapter protein alpha isoform X1 [K08271]
  cab39l1 (116036534): calcium binding protein 39 [K08272]
  cab39 (116038965): calcium binding protein 39 [K08272]
  cab39l (116044401): calcium binding protein 39 [K08272]
  flcn (116049625): folliculin [K09594]
  clip1b (116051036): CAP-Gly domain-containing linker protein 1 isoform X1 [K10421]
  clip1a (116056693): CAP-Gly domain-containing linker protein 1 isoform X1 [K10421]
  telo2 (116044305): telomere length regulation protein TEL2 homolog [K11137]
  si:ch211-195b13.1 (116047187): STKc_SGK domain-containing protein isoform X1 [K13302; EC 2.7.11.1]
  sgk2b (116049499): serine/threonine-protein kinase Sgk2b isoform X1 [K13302; EC 2.7.11.1]
  sgk1 (116066033): serine/threonine-protein kinase Sgk1 isoform X1 [K13302; EC 2.7.11.1]
  116040949: large neutral amino acids transporter small subunit 1-like isoform X1 [K13780]
  slc7a5 (116057721): large neutral amino acids transporter small subunit 1 [K13780]
  sec13 (116034605): protein transport protein SEC13 [K14004]
  seh1l (116043320): nucleoporin SEH1 [K14299]
  slc38a9 (116041429): sodium-coupled neutral amino acid transporter 9 isoform X1 [K14995]
  rnf152 (116040007): E3 ubiquitin-protein ligase RNF152 [K15705; EC 2.3.2.27]
  116034028: phosphatidate phosphatase LPIN [K15728; EC 3.1.3.4]
  116045303: phosphatidate phosphatase LPIN [K15728; EC 3.1.3.4]
  lpin2 (116045951): phosphatidate phosphatase LPIN2 isoform X1 [K15728; EC 3.1.3.4]
  lpin1a (116060513): phosphatidate phosphatase LPIN1 isoform X1 [K15728; EC 3.1.3.4]
  si:ch73-21k16.1 (116066043): phosphatidate phosphatase LPIN1 isoform X1 [K15728; EC 3.1.3.4]
  si:ch73-335l21.1 (116048982): insulin receptor substrate 1-B [K16172]
  si:ch211-284e13.4 (116064954): insulin receptor substrate 1-B [K16172]
  akt1s1 (116063717): proline-rich AKT1 substrate 1 [K16184]
  rraga (116064907): Ras-related GTP-binding protein A/B [K16185]
  rragcb (116047218): Ras-related GTP-binding protein C/D [K16186]
  rragca (116060929): Ras-related GTP-binding protein C/D [K16186]
  rragd (116065814): Ras-related GTP-binding protein C/D [K16186]
  lamtor5 (116041050): ragulator complex protein LAMTOR5 [K16344]
  stradb (116044586): STE20-related kinase adapter protein beta isoform X1 [K17532]
  116057228: protein kinase C beta type-like isoform X1 [K19662; EC 2.7.11.13]
  116065376: protein kinase C beta type isoform X1 [K19662; EC 2.7.11.13]
  prkcg (116049652): protein kinase C gamma type isoform X1 [K19663; EC 2.7.11.13]
  grb10b (116035241): growth factor receptor-bound protein 10 [K20064]
  116041221: growth factor receptor-bound protein 10 [K20064]
  sesn2 (116066969): sestrin 2 [K20394]
  tbc1d7 (116038143): TBC1 domain family member 7 [K20396]
  lamtor1 (116045559): ragulator complex protein LAMTOR1 [K20397]
  lamtor2 (116036122): ragulator complex protein LAMTOR2 [K20398]
  lamtor4 (116065892): ragulator complex protein LAMTOR4 [K20399]
  fnip1 (116056048): folliculin-interacting protein 1 [K20400]
  si:dkeyp-97e7.9 (116035959): DEP domain-containing mTOR-interacting protein [K20402]
  deptor (116049256): DEP domain-containing mTOR-interacting protein [K20402]
  tti1 (116040806): TELO2-interacting protein 1 homolog [K20403]
  depdc5 (116057741): SEA/GATOR complex protein SEA1/DEPDC5 [K20404]
  nprl2 (116051280): nitrogen permease regulator 2 [K20405]
  nprl3 (116059732): nitrogen permease regulator 3 [K20406]
  mios (116036140): SEA/GATOR complex protein SEA4/MIOS [K20407]
  wdr24 (116044192): SEA/GATOR complex protein SEA2/WDR24 [K20408]
  wdr59 (116056324): SEA/GATOR complex protein SEA3/WDR59 [K20409]
  mapkap1 (116038280): target of rapamycin complex 2 subunit MAPKAP1/AVO1 [K20410]
  ulk1b (116048912): serine/threonine-protein kinase ULK1 isoform X1 [K21357; EC 2.7.11.1]
  ulk1a (116050561): serine/threonine-protein kinase ULK1a isoform X1 [K21357; EC 2.7.11.1]
  castor1 (116054202): cytosolic arginine sensor for mTORC1 subunit 1 [K23080]
  castor2 (116055906): cytosolic arginine sensor for mTORC1 subunit 2 [K23081]

This pathway is mTOR signaling pathway - Sander lucioperca (pikeperch).
KEGG pathway sluc04150
Class: Environmental Information Processing > Signal transduction
